S-adenosyl-L-methionine biosynthesis in Gossypium davidsonii

Class: Amino-acid biosynthesis. Proteins placed by automatic annotation (unreviewed entries).

Sub-pathway: S-adenosyl-L-methionine from L-methionine
Step 1 of 1: methionine adenosyltransferase (EC 2.5.1.6). Genes: Godav_011773 (A0A7J8RB41), Godav_013213 (A0A7J8RFU4), Godav_026944 (A0A7J8RV44), Godav_028746 (A0A7J8S1Z0), Godav_006432 (A0A7J8S3Q6), Godav_010443 (A0A7J8SI06), Godav_029893 (A0A7J8T5K3), Godav_029862 (A0A7J8TA11)
  L-methionine + ATP + H2O = S-adenosyl-L-methionine + phosphate + diphosphate [RHEA:21080]
